Metabolic network rhea_CLOAB of Clostridium acetobutylicum (strain ATCC 824 / DSM 792 / JCM 1419 / IAM 19013 / LMG 5710 / NBRC 13948 / NRRL B-527 / VKM B-1787 / 2291 / W): one group of reactions.

- 4-hydroxy-tetrahydrodipicolinate synthase: (2S,4S)-4-hydroxy-2,3,4,5-tetrahydrodipicolinate + H(+) + H2O <=> pyruvate + L-aspartate 4-semialdehyde [generic compartment 1]. Genes: CA_C2378 or CA_C3600
- argininosuccinate lyase: H(+) + fumarate + L-arginine <=> Argininosuccinic acid [generic compartment 1]. Genes: CA_C0974
- 7-carboxy-7-deazaguanine synthase: H(+) + 6-carboxy-5,6,7,8-tetrahydropterin <=> NH4(+) + 7-carboxy-7-carbaguanine [generic compartment 1]. Genes: CA_C3625
- imidazole glycerol-phosphate synthase: 5-amino-1-(5-phospho-beta-D-ribosyl)imidazole-4-carboxamide + D-erythro-1-(imidazol-4-yl)glycerol 3-phosphate + H(+) + L-glutamate <=> 5-[(5-phospho-1-deoxy-D-ribulos-1-ylimino)methylamino]-1-(5-phospho-beta-D-ribosyl)imidazole-4-carboxamide + L-glutamine [generic compartment 1]. Genes: CA_C0939 or CA_C0941
- pyridoxal 5'-phosphate synthase (glutamine hydrolyzing): aldehydo-D-ribose 5-phosphate + D-glyceraldehyde 3-phosphate + L-glutamine <=> pyridoxal 5'-phosphate + H(+) + L-glutamate + phosphate + 3 H2O [generic compartment 1]. Genes: CA_C0595 or CA_C0594
- ethanolamine ammonia-lyase: ethanolamine <=> NH4(+) + acetaldehyde [generic compartment 1]. Genes: CA_C2717

Group: Lyases: carbon-nitrogen lyases (EC 4.3)
